MapMan bin: Amino acid metabolism > biosynthesis > aspartate family > aspartate-derived amino acids > methionine > L-homocysteine S-methyltransferase activities > methyl-tetrahydrofolate-dependent methionine synthase
Species: Triticum turgidum
Database: MapMan bin assignment (PLAZA 5.0)
Identifier: 4.1.2.2.6.2.1
Parent bin: Amino acid metabolism > biosynthesis > aspartate family > aspartate-derived amino acids > methionine > L-homocysteine S-methyltransferase activities

Genes assigned to this bin (5):
TRITD4Av1G202030 TRITD4Av1G202420 TRITD4Bv1G003720 TRITD5Av1G009800 TRITD5Bv1G007980
